RNA biosynthesis > transcriptional regulation > transcription factor (HSF)
Davidia involucrata, MapMan bin assignment (PLAZA 5.0)

Identifier: 15.5.13
Parent bin: RNA biosynthesis > transcriptional regulation

Genes assigned to this bin (30):
- Dinv35198
- Dinv25242
- Dinv31071
- Dinv39851
- Dinv36632
- Dinv26367
- Dinv22504
- Dinv36780
- Dinv06121
- Dinv28984
- Dinv17251
- Dinv37672
- Dinv14045
- Dinv11425
- Dinv04575
- Dinv38993
- Dinv42335
- Dinv28429
- Dinv44575
- Dinv32326
- Dinv13537
- Dinv29984
- Dinv12740
- Dinv29147
- Dinv27196
- Dinv18666
- Dinv28461
- Dinv35944
- Dinv32886
- Dinv41603
